cis-genanyl-CoA degradation in Chondrus crispus
Subsystem of ccrgem Chondrus 1.3, a genome-scale metabolic model of Chondrus crispus. It holds 4 reactions and 4 genes.

- ATP + CoA + acetate → acetyl-CoA + AMP + diphosphate in the cytosol. acetyl-CoA synthetase, encoded by (CHC_T00008320001_1) or (CHC_T00008320001).
- H2O + (2E)-5-methylhexa-2,4-dienoyl-CoA → 3-hydroxy-5-methylhex-4-enoyl-CoA in the cytosol. (2E)-5-methylhexa-2,4-dienoyl-CoA hydratase, encoded by CHC_T00009110001_1.
- 7-methyl-3-oxooct-6-enoyl-CoA + CoA → 5-methylhex-4-enoyl-CoA + acetyl-CoA in the cytosol. 7-methyl-3-oxo-6-octenoyl-CoA:acetyl-CoA C-acyltransferase, encoded by CHC_T00009349001_1.
- 5-methyl-3-oxo-4-hexenoyl-CoA + CoA → 3-methylcrotonyl-CoA + acetyl-CoA in the cytosol. 3-methylcrotonyl-CoA:acetyl-CoA C-acyltransferase, encoded by CHC_T00009349001_1.

Genes: CHC_T00008320001_1, CHC_T00008320001, CHC_T00009110001_1, CHC_T00009349001_1